Nitrotoluene degradation - Methanothrix harundinacea
KEGG pathway mhi00633
Organism: Methanothrix harundinacea (Prokaryotes > Archaea > Methanobacteriota > Methanothrix)
The steps and any description are KEGG's general ones. This genome's genes are matched to them by orthology.
Class: Metabolism > Xenobiotics biodegradation and metabolism

Reactions
* 2,4-Diamino-6-nitrotoluene <=> 2,4-Diamino-6-hydroxylaminotoluene (R08034, EC 1.2.7.1, 1.2.7.4). Catalysed by pyruvate ferredoxin oxidoreductase alpha subunit: Mhar_2217; pyruvate ferredoxin oxidoreductase beta subunit: Mhar_2216; pyruvate ferredoxin oxidoreductase delta subunit: Mhar_2218; pyruvate ferredoxin oxidoreductase gamma subunit: Mhar_2219; anaerobic carbon-monoxide dehydrogenase iron sulfur subunit: Mhar_1629; anaerobic carbon-monoxide dehydrogenase catalytic subunit: Mhar_1630.
